EIF5A hypusination in Rotaria magnacalcarata

Class: Protein modification. Proteins placed by automatic annotation (unreviewed entries).

Member: deoxyhypusine monooxygenase (EC 1.14.99.29). Genes: OVN521_LOCUS20570 (A0A815Y0V8)
  [eIF5A protein]-deoxyhypusine + AH2 + O2 = [eIF5A protein]-hypusine + A + H2O [RHEA:14101]
